Serpine1
Organism: Mus musculus (translated from human by orthology)
Identifier: G5E899

Regulation collected from pathway and interaction resources:
1. Vtn (Vitronectin) inhibits Serpine1 [HINT, HPRD, Lit-BM-17, SPIKE, Wang; PMID 11113116, 12808446, 11796824, 8830783, 9065424, 16713569]
2. Elane (Neutrophil elastase) activates Serpine1 [HPRD, SPIKE, Wang; PMID 7521069, 16713569]
3. E2f1 (Transcription factor E2F1) activates (majority of sources) or inhibits Serpine1 [SPIKE, Wang; PMID 18319725]
4. Klk1 (Kallikrein-1) inhibits Serpine1 [HPRD, HPRD-phos, Wang; PMID 10209959]
5. Klk1b1 (Kallikrein 1-related peptidase b1) inhibits Serpine1 [HPRD, HPRD-phos, Wang; PMID 10209959]
6. Klk1b11 (Kallikrein 1-related peptidase b11) inhibits Serpine1 [HPRD, HPRD-phos, Wang; PMID 10209959]
7. Klk1b16 (Kallikrein 1-related peptidase b16) inhibits Serpine1 [HPRD, HPRD-phos, Wang; PMID 10209959]
8. Klk1b21 (Kallikrein 1-related peptidase b21) inhibits Serpine1 [HPRD, HPRD-phos, Wang; PMID 10209959]
9. Klk1b22 (Kallikrein 1-related peptidase b22) inhibits Serpine1 [HPRD, HPRD-phos, Wang; PMID 10209959]
10. Klk1b24 (Kallikrein 1-related peptidase b24) inhibits Serpine1 [HPRD, HPRD-phos, Wang; PMID 10209959]
11. Klk1b26 (Kallikrein 1-related peptidase b26) inhibits Serpine1 [HPRD, HPRD-phos, Wang; PMID 10209959]
12. Klk1b27 (Kallikrein 1-related peptidase b27) inhibits Serpine1 [HPRD, HPRD-phos, Wang; PMID 10209959]
13. Klk1b3 (Kallikrein 1-related peptidase b3) inhibits Serpine1 [HPRD, HPRD-phos, Wang; PMID 10209959]
14. Klk1b4 (Kallikrein 1-related peptidase-like b4) inhibits Serpine1 [HPRD, HPRD-phos, Wang; PMID 10209959]
15. Klk1b5 (Kallikrein 1-related peptidase b5) inhibits Serpine1 [HPRD, HPRD-phos, Wang; PMID 10209959]
16. Klk1b8 (Kallikrein 1-related peptidase b8) inhibits Serpine1 [HPRD, HPRD-phos, Wang; PMID 10209959]
17. Klk1b9 (Kallikrein 1-related peptidase b9) inhibits Serpine1 [HPRD, HPRD-phos, Wang; PMID 10209959]
18. Mmp3 activates Serpine1 [HPRD, Wang; PMID 10967118]
19. Nfia (Nuclear factor 1 A-type) acts on Serpine1 [SPIKE; PMID 1549130]
20. Tp53 (Cellular tumor antigen p53) activates Serpine1 [SPIKE, Wang; PMID 18431400]
21. Signalling regulators without a cited paper, each inhibits Serpine1: Adipoq, E2f2, E2f3, Esr2, Foxg1, Max, Nppc, Nr3c1, Per2, Smad3, Smad4, Tfdp1 [Wang]
22. Signalling regulators without a cited paper, each activates Serpine1: Agtr1a, Agtr1b, Slc33a1 [KEGG]; Arnt, Crp, Ctla4, Cxcl12, Epas1, Fgf2, Foxc2, Gfpt1, Hif1a, Il6, Osm, Tfe3, Tg, Tgfb1, Thbs1, Tnf, Tp73, Usf1 [Wang]
23. Hif1a (Hypoxia-inducible factor 1-alpha) induces transcription of Serpine1 [ARACNe-GTEx, DoRothEA-A, ExTRI, HTRIdb, KEGG, NTNU.Curated, PAZAR, RegNetwork, TFactS, TFe, TRED, TRRUST, DoRothEA confidence A; PMID 10590062, 11313255, 11877282, 12393531, 14567996, 14708599, 14978738, 15968405, 16778202, 17197388, 17384280, 17570486, 17721610, 18381294, 19132225, 19490965, 19828020, 20136501, 20216986, 20351105, 21132271, 8672239, 9427542]
24. Smad3 (SMAD family member 3) induces transcription of Serpine1 [DoRothEA-A, ExTRI, HTRI, HTRIdb, KEGG, NTNU.Curated, ReMap, RegNetwork, TFactS, TRED, TRRUST, DoRothEA confidence A; PMID 10092624, 10557285, 11387330, 11590145, 12551947, 15198928, 15561701, 15840021, 16169848, 17761371, 18333754, 19132220, 19563779, 19586629, 19643931, 19887897, 20093492, 23063463, 24330518, 9380693, 9606191, 9765209, 9792626]
25. Jun (Transcription factor Jun) induces transcription of Serpine1 [ENCODE-proximal, ExTRI, KEGG, NTNU.Curated, ReMap, RegNetwork, TRED, DoRothEA confidence A; PMID 10591684, 11223948, 11440364, 12390531, 12905745, 14592829, 15069077, 16105028, 17890327, 19088796, 19288028, 19887897, 20351105, 21969564, 22926518, 8342330, 8917435]
26. Sp1 induces transcription of Serpine1 [DoRothEA-A, ExTRI, HTRI, HTRIdb, RegNetwork, TFactS, TRED, TRRD, TRRUST, DoRothEA confidence A; PMID 10880342, 11251188, 11423472, 12105191, 15039136, 15178441, 1634545, 17890327, 23235480, 8342330, 9525928]
27. Usf1 (Upstream stimulatory factor 1) induces transcription of Serpine1 [ExTRI, ReMap, RegNetwork, TRED, TRRUST, DoRothEA confidence A; PMID 12235287, 14765999, 15372465, 16330554, 16457817, 16622840, 16902162, 18234320, 19132220]
28. Clock (Circadian locomoter output cycles protein kaput) induces transcription of Serpine1 [ExTRI, GEREDB, NTNU.Curated; PMID 11018023, 11795300, 12055078, 12738229, 15950223, 19168071, 20400680, 20969520]
29. Smad4 (SMAD family member 4) induces transcription of Serpine1 [ExTRI, GEREDB, KEGG, NTNU.Curated, RegNetwork, TRED, TRRUST, DoRothEA confidence A; PMID 10092624, 10636910, 12551947, 19752858, 9606191, 9765209, 9792626]
30. Bmal2 (Basic helix-loop-helix ARNT-like protein 2) induces transcription of Serpine1 [ARACNe-GTEx, ExTRI, GEREDB, TRRUST, DoRothEA confidence A; PMID 11018023, 11795300, 12055078, 12738229, 19168071, 22198637]
31. Epas1 (Endothelial PAS domain-containing protein 1) induces transcription of Serpine1 [ARACNe-GTEx, DoRothEA-A, ExTRI, GEREDB, HTRI, HTRIdb, PAZAR, ReMap, RegNetwork, TRED, TRRUST, DoRothEA confidence A; PMID 15039136, 16778202, 17570486, 17804822, 20039838, 20061373]
32. Tp53 (Cellular tumor antigen p53) induces transcription of Serpine1 [DoRothEA-reviews, ExTRI, HOCOMOCO, JASPAR, KEGG, NTNU.Curated, PAZAR, ReMap, DoRothEA confidence A; PMID 11470783, 20947822, 23063463, 23665346, 7479001, 18431400]
33. Ppara (Peroxisome proliferator-activated receptor alpha) induces transcription of Serpine1 [ExTRI, GEREDB, NTNU.Curated, RegNetwork, TRED, TRRUST, DoRothEA confidence A; PMID 12667383, 15631825, 20400680, 20969520, 9869165]
34. Smad2 (SMAD family member 2) induces transcription of Serpine1 [ExTRI, NTNU.Curated, PAZAR, TFactS; PMID 11879191, 15198928, 19132220, 23063463, 18923419]
35. Usf2 (Upstream stimulatory factor 2) represses transcription of Serpine1 [ExTRI, GEREDB, NTNU.Curated, RegNetwork, TRED, DoRothEA confidence D; PMID 11313255, 16330554, 16622840, 19132220, 20626032]
36. E2f1 (Transcription factor E2F1) represses transcription of Serpine1 [ExTRI, NTNU.Curated, PAZAR, RegNetwork, TFactS, TRED, TRRUST, DoRothEA confidence A; PMID 10688648, 11402043, 11559366, 17230448]
37. Rela (Transcription factor p65) activates (majority of sources) or inhibits Serpine1 [ExTRI, KEGG, NTNU.Curated, ReMap, TRRUST, DoRothEA confidence A; PMID 10839991, 11757833, 12675842, 15631825]
38. Creb1 (Cyclic AMP-responsive element-binding protein 1) induces transcription of Serpine1 [ExTRI, HTRI, HTRIdb, NTNU.Curated, DoRothEA confidence D; PMID 17721610, 18471910, 20136501]
39. Egr1 (Early growth response protein 1) induces transcription of Serpine1 [ExTRI, GOA, NTNU.Curated, PAZAR, RegNetwork, TRED, DoRothEA confidence A; PMID 10783396, 17967787, 20018936]
40. Fos (Protein c-Fos) induces transcription of Serpine1 [ENCODE-proximal, ExTRI, NTNU.Curated, PAZAR, DoRothEA confidence D; PMID 11223948, 12390531, 8917435]
41. Foxo1 (Forkhead box protein O1) represses transcription of Serpine1 [ExTRI, GEREDB, NTNU.Curated; PMID 11919188, 17384280, 19563779]
42. Hltf (DNA-dependent ATPase/E3 ubiquitin-protein ligase HLTF) regulates transcription of Serpine1 [PAZAR; PMID 11877282, 8672239, 9427542]
43. Hsf1 (Heat shock factor protein 1) induces transcription of Serpine1 [ExTRI, TRRUST, DoRothEA confidence D; PMID 17259369, 18597060, 19401454]
44. Nfkb1 (Nuclear factor NF-kappa-B p105 subunit) activates (majority of sources) or inhibits Serpine1 [KEGG, TRRUST, DoRothEA confidence A; PMID 11757833, 12675842, 15631825]
45. Nr0b2 (Nuclear receptor subfamily 0 group B member 2) represses transcription of Serpine1 [ExTRI, GEREDB, NTNU.Curated; PMID 17074765, 19643931, 19887897]
46. Nr3c1 (Glucocorticoid receptor) represses transcription of Serpine1 [ENCODE-proximal, ExTRI, GEREDB, NTNU.Curated; PMID 10518526, 12902338, 16423881]
47. Tbp (TATA-box-binding protein) regulates transcription of Serpine1 [JASPAR, PAZAR, DoRothEA confidence C; PMID 11877282, 8672239, 9427542]
48. Tfe3 (Transcription factor E3) induces transcription of Serpine1 [ExTRI, NTNU.Curated; PMID 10636910, 12551947, 9765209]
49. Arnt (Aryl hydrocarbon receptor nuclear translocator) induces transcription of Serpine1 [ExTRI, NTNU.Curated, PAZAR; PMID 12111005, 11877282]
50. Ets1 (Protein C-ets-1) induces transcription of Serpine1 [ARACNe-GTEx, ExTRI, NTNU.Curated, ReMap, RegNetwork, TRED, DoRothEA confidence B; PMID 11590145, 23708702]
51. Klf5 (Krueppel-like factor 5) induces transcription of Serpine1 [ExTRI, GEREDB, NTNU.Curated; PMID 10865841, 16102021]
52. Mecom represses transcription of Serpine1 [GEREDB, NTNU.Curated; PMID 17409414, 23517670]
53. Mitf (Microphthalmia-associated transcription factor) induces transcription of Serpine1 [ExTRI, GEREDB, NTNU.Curated, PAZAR, TFactS, DoRothEA confidence D; PMID 15961275, 19067971]
54. Myc (Myc proto-oncogene protein) induces transcription of Serpine1 [ARACNe-GTEx, ENCODE-proximal, HTRI, HTRIdb, DoRothEA confidence D; PMID 12695333, 18414489]
55. Ncoa1 (Nuclear receptor coactivator 1) induces transcription of Serpine1 [ExTRI, GEREDB, NTNU.Curated; PMID 15688032, 16423881]
56. Smad7 (SMAD family member 7) represses transcription of Serpine1 [ExTRI, NTNU.Curated; PMID 17438144, 18762808]
57. Srf (Serum response factor) represses transcription of Serpine1 [ExTRI, NTNU.Curated, SIGNOR, TRRUST, DoRothEA confidence D; PMID 15514113, 16314510]
58. Ahr induces transcription of Serpine1 [ExTRI, NTNU.Curated; PMID 12111005]
59. Atf3 (Cyclic AMP-dependent transcription factor ATF-3) induces transcription of Serpine1 [ExTRI, NTNU.Curated, ReMap, DoRothEA confidence D; PMID 17952119]
60. Cebpa (CCAAT/enhancer-binding protein alpha) induces transcription of Serpine1 [ExTRI, NTNU.Curated, PAZAR, DoRothEA confidence D; PMID 17197388]
61. Elk1 (ETS domain-containing protein Elk-1) induces transcription of Serpine1 [ExTRI, NTNU.Curated; PMID 20727996]
62. Elk3 (ETS domain-containing protein Elk-3) represses transcription of Serpine1 [ExTRI, NTNU.Curated; PMID 23708702]
63. Esr1 (Estrogen receptor) induces transcription of Serpine1 [ExTRI, PAZAR, RegNetwork, TRED, TRRUST, DoRothEA confidence A; PMID 15217907]
64. Esr2 (Estrogen receptor beta) represses transcription of Serpine1 [ExTRI, RegNetwork, TRED, TRRUST, DoRothEA confidence A; PMID 15217907]
65. Foxc2 (Forkhead box protein C2) induces transcription of Serpine1 [ExTRI, NTNU.Curated; PMID 16456100]
66. Foxd1 (Forkhead box protein D1) induces transcription of Serpine1 [ExTRI, NTNU.Curated; PMID 15716278]
67. Foxo3 (Forkhead box protein O3) induces transcription of Serpine1 [ExTRI, GEREDB, NTNU.Curated; PMID 19608644]
68. Foxo4 (Forkhead box protein O4) induces transcription of Serpine1 [ExTRI, GEREDB, NTNU.Curated; PMID 20136501]
69. Gata6 (Transcription factor GATA-6) induces transcription of Serpine1 [ExTRI, NTNU.Curated; PMID 23583651]
70. Junb (Transcription factor JunB) induces transcription of Serpine1 [ExTRI, NTNU.Curated; PMID 20351105]
71. Jund (Transcription factor JunD) induces transcription of Serpine1 [ExTRI, NTNU.Curated, ReMap, DoRothEA confidence D; PMID 20351105]
72. Klf10 (Krueppel-like factor 10) induces transcription of Serpine1 [TRRUST, DoRothEA confidence D; PMID 12173049]
73. Klf17 (Krueppel-like factor 17) represses transcription of Serpine1 [ExTRI, NTNU.Curated; PMID 25111898]
74. Klf4 (Krueppel-like factor 4) represses transcription of Serpine1 [ExTRI, GEREDB, NTNU.Curated; PMID 16169848]
75. Lrrfip1 (Leucine-rich repeat flightless-interacting protein 1) represses transcription of Serpine1 [ExTRI, NTNU.Curated; PMID 9813058]
76. Max (Protein max) represses transcription of Serpine1 [ExTRI, NTNU.Curated; PMID 12551947]
77. Ncoa2 (Nuclear receptor coactivator 2) induces transcription of Serpine1 [ExTRI, GEREDB, NTNU.Curated; PMID 16423881]
78. Nr1d1 (Nuclear receptor subfamily 1 group D member 1) represses transcription of Serpine1 [ExTRI, NTNU.Curated; PMID 16968709]
79. Nr4a1 (Nuclear receptor subfamily 4 group A member 1) induces transcription of Serpine1 [ExTRI, HOCOMOCO, NTNU.Curated, TRRUST, DoRothEA confidence C; PMID 12506026]
80. Olig1 (Oligodendrocyte transcription factor 1) induces transcription of Serpine1 [GEREDB, PAZAR, TFactS; PMID 18923419]
81. Parp1 induces transcription of Serpine1 [TRRUST; PMID 22159350]
82. Per2 represses transcription of Serpine1 [NTNU.Curated; PMID 20969520]
83. Rxra (Retinoic acid receptor RXR-alpha) induces transcription of Serpine1 [ENCODE-proximal, ExTRI, GEREDB, NTNU.Curated, ReMap, DoRothEA confidence D; PMID 20969520]
84. Skil (Ski-like protein) represses transcription of Serpine1 [ExTRI, NTNU.Curated; PMID 16966324]
85. Smad6 (SMAD family member 6) induces transcription of Serpine1 [ExTRI, NTNU.Curated; PMID 15716278]
86. Snai1 (Zinc finger protein SNAI1) induces transcription of Serpine1 [GEREDB, SIGNOR; PMID 19055748]
87. Srebf1 (Sterol regulatory element-binding protein 1) represses transcription of Serpine1 [ExTRI, GEREDB, NTNU.Curated; PMID 16902162]
88. Tfeb induces transcription of Serpine1 [ExTRI, NTNU.Curated; PMID 12551947]
89. Tgif1 (Homeobox protein TGIF1) represses transcription of Serpine1 [TRRUST, DoRothEA confidence D; PMID 19524896]
90. Yy1 (Transcriptional repressor protein YY1) represses transcription of Serpine1 [ExTRI, NTNU.Curated; PMID 12808092]
91. Zeb1 (Zinc finger E-box-binding homeobox 1) represses transcription of Serpine1 [NTNU.Curated; PMID 23340304]
92. Binding partners, no direction known: Apela [KEGG]; F2 [HPRD, SPIKE; PMID 10543954, 16713569]; Igfbp5 [HPRD, SPIKE; PMID 9202242, 16713569]; Orm1 [HINT, HPRD, Lit-BM-17, SPIKE; PMID 11418606, 16272158, 16713569]; Orm2 [HINT, HPRD, Lit-BM-17, SPIKE; PMID 11418606, 16272158, 16713569]; Orm3 [HINT, HPRD, Lit-BM-17, SPIKE; PMID 11418606, 16272158, 16713569]; Serpine1 [HINT, HPRD; PMID 10368279, 10731421, 10913251, 18725454, 21697084, 23155046, 24297881, 30733557, 33540702, 7552714]; Sgta [HuRI, IntAct; PMID 25416956, 32296183]; Sgtb [HuRI, IntAct; PMID 25416956, 32296183]; Ubqln4 [HPRD, SPIKE; PMID 16713569]